Arginine biosynthesis in Candidatus Symbiobacter mobilis CR

Genome GCF_000477435.1 (Betaproteobacteria); 11 of 12 orthologous groups present.

- ArgA, N-acetylglutamate synthase (COG1246; EC 2.3.1.1): CENROD_RS01875 (WP_022771371.1, 454 aa)
  L-glutamate + acetyl-CoA = N-acetyl-L-glutamate + CoA + H(+)
- ArgJ, Glutamate N-acetyltransferase (ornithine transacetylase) (COG1364; EC 2.3.1.1;EC 2.3.1.35): CENROD_RS09275 (WP_022775076.1, 409 aa)
  L-glutamate + acetyl-CoA = N-acetyl-L-glutamate + CoA + H(+); N(2)-acetyl-L-ornithine + L-glutamate = N-acetyl-L-glutamate + L-ornithine
- ArgB, N-acetylglutamate kinase (COG0548; EC 2.7.2.8): CENROD_RS01875 (WP_022771371.1, 454 aa), CENROD_RS11240 (WP_022776492.1, 296 aa)
  N-acetyl-L-glutamate + ATP = N-acetyl-L-glutamyl 5-phosphate + ADP
- ArgC, N-acetyl-gamma-glutamylphosphate reductase (COG0002; EC 1.2.1.38): CENROD_RS09820 (WP_022775481.1, 307 aa)
  N-acetyl-L-glutamate 5-semialdehyde + phosphate + NADP(+) = N-acetyl-L-glutamyl 5-phosphate + NADPH + H(+)
- ArgD, Acetylornithine aminotransferase (COG4992; EC 2.6.1.11;EC 2.6.1.17): CENROD_RS04560 (WP_022771937.1, 405 aa)
  N(2)-acetyl-L-ornithine + 2-oxoglutarate = N-acetyl-L-glutamate 5-semialdehyde + L-glutamate; N-succinyl-(2S,6S)-2,6-diaminopimelate + 2-oxoglutarate = (S)-2-succinylamino-6-oxoheptanedioate + L-glutamate
- ArgE, Acetylornithine deacetylase (COG0624; EC 3.5.1.16): CENROD_RS02440 (WP_022771493.1, 386 aa)
  N(2)-acetyl-L-ornithine + H2O = L-ornithine + acetate
- CarA, Carbamoylphosphate synthase small subunit (COG0505; EC 6.3.5.5): CENROD_RS03210 (WP_022771652.1, 393 aa)
  hydrogencarbonate + L-glutamine + 2 ATP + H2O = carbamoyl phosphate + L-glutamate + 2 ADP + phosphate + 2 H(+)
- CarB, Carbamoylphosphate synthase large subunit (COG0458; EC 6.3.5.5): CENROD_RS00555 (WP_022771096.1, 1110 aa)
  hydrogencarbonate + L-glutamine + 2 ATP + H2O = carbamoyl phosphate + L-glutamate + 2 ADP + phosphate + 2 H(+)
- ArgF, Ornithine carbamoyltransferase (COG0078; EC 2.1.3.3): CENROD_RS04555 (WP_022771936.1, 304 aa)
  carbamoyl phosphate + L-ornithine = L-citrulline + phosphate + H(+)
- ArgG, Argininosuccinate synthase (COG0137; EC 6.3.4.5): CENROD_RS04435 (WP_022771910.1, 442 aa)
  L-citrulline + L-aspartate + ATP = 2-(N(omega)-L-arginino)succinate + AMP + diphosphate + H(+)
- ArgH, Argininosuccinate lyase (COG0165; EC 4.3.2.1): CENROD_RS00505 (WP_022771086.1, 487 aa)
  2-(N(omega)-L-arginino)succinate = fumarate + L-arginine
Not found in this genome: ArgD (COG0160)
